MapMan bin: Cell wall organisation > sporopollenin > biosynthesis > hydroxyalkyl alpha-pyrone synthase
Species: Elaeis guineensis
Database: MapMan bin assignment (PLAZA 5.0)
Identifier: 21.8.1.5
Parent bin: Cell wall organisation > sporopollenin > biosynthesis

Genes assigned to this bin (2):
- p5.00_sc00062_p0042
- p5.00_sc00002_p0030
